Organism: Ceratophyllum demersum
Source: MapMan bin assignment (PLAZA 5.0)

Regulatory protein (5):
CDE12G0675, CDE12G0158, CDE12G0207, CDE12G0153, CDE12G0722

MapMan bin: Lipid metabolism > phytosterol biosynthesis > phytosterol homeostasis
Identifier: 5.5.5
Parent bin: Lipid metabolism > phytosterol biosynthesis
Child terms with annotated genes: Lipid metabolism > phytosterol biosynthesis > phytosterol homeostasis > regulatory protein (HISE1) (5)
